Pathway: Nitrotoluene degradation - Thioalkalivibrio nitratireducens
KEGG pathway tni00633
Organism: Thioalkalivibrio nitratireducens (Prokaryotes > Bacteria > other Gammaproteobacteria > Thioalkalivibrio)
Genes are placed on KEGG's reference pathway by orthology. The organism may not use every step.
Class: Metabolism > Xenobiotics biodegradation and metabolism

Reactions
2,4-Diamino-6-nitrotoluene <=> 2,4-Diamino-6-hydroxylaminotoluene (R08034, EC 1.12.99.6, 1.2.7.1). Catalysed by pyruvate ferredoxin oxidoreductase alpha subunit: porA_[H] (TVNIR_2012); pyruvate ferredoxin oxidoreductase beta subunit: porB_[H] (TVNIR_2013); pyruvate ferredoxin oxidoreductase gamma subunit: porC_[H] (TVNIR_2011); hydrogenase large subunit: TVNIR_2057; hydrogenase small subunit: hoxK_[H] (TVNIR_2054); uptake hydrogenase large subunit: hoxV_[H] (TVNIR_2049).
2,4-Diamino-6-hydroxylaminotoluene <=> 2,4,6-Triaminotoluene (R08035, EC 1.8.1.22). Catalysed by dissimilatory sulfite reductase alpha subunit: TVNIR_0860, TVNIR_1766; dissimilatory sulfite reductase beta subunit: dsrB_[H] (TVNIR_0859), dsvB_[H] (TVNIR_1767); dissimilatory sulfite reductase flavoprotein subunit: TVNIR_0852.
